IMP biosynthesis via de novo pathway in Chauna torquata

Class: Purine metabolism. Proteins placed by automatic annotation (unreviewed entries).

Sub-pathway: 5-amino-1-(5-phospho-D-ribosyl)imidazole-4-carboxamide from 5-amino-1-(5-phospho-D-ribosyl)imidazole-4-carboxylate
Step 2 of 2: adenylosuccinate lyase (EC 4.3.2.2). Genes: Adsl (CHATOR_R07833, A0A7L0JZ41)
  N(6)-(1,2-dicarboxyethyl)-AMP = fumarate + AMP [RHEA:16853]
  (2S)-2-[5-amino-1-(5-phospho-beta-D-ribosyl)imidazole-4-carboxamido]succinate = 5-amino-1-(5-phospho-beta-D-ribosyl)imidazole-4-carboxamide + fumarate [RHEA:23920]

Sub-pathway: IMP from 5-formamido-1-(5-phospho-D-ribosyl)imidazole-4-carboxamide
Step 1 of 1: IMP cyclohydrolase (EC 3.5.4.10); phosphoribosylaminoimidazolecarboxamide formyltransferase (EC 2.1.2.3). Genes: Atic (CHATOR_R04561, A0A7L0K239)
  IMP + H2O = 5-formamido-1-(5-phospho-D-ribosyl)imidazole-4-carboxamide [RHEA:18445]
  (6R)-10-formyltetrahydrofolate + 5-amino-1-(5-phospho-beta-D-ribosyl)imidazole-4-carboxamide = 5-formamido-1-(5-phospho-D-ribosyl)imidazole-4-carboxamide + (6S)-5,6,7,8-tetrahydrofolate [RHEA:22192]
  10-formyldihydrofolate + 5-amino-1-(5-phospho-beta-D-ribosyl)imidazole-4-carboxamide = 5-formamido-1-(5-phospho-D-ribosyl)imidazole-4-carboxamide + 7,8-dihydrofolate [RHEA:59144]

Not placed at a step:
Other members. Genes: Airc (CHATOR_R11930, A0A7L0KI45)
